Methionine Metabolism in Kosmotoga olearia TBF 19 5 1
Subsystem of EMBL GEMs Kosmotoga olearia TBF 19 5 1, a genome-scale metabolic model of Kosmotoga olearia TBF 19 5 1. It holds 16 reactions and 4 genes.
The model file names no subsystems; reactions are grouped by the subsystem or pathway that their identifiers have in BiGG, VMH, KEGG or MetaCyc, so a group may be only a fragment of its pathway.

1. Adenosylhomocysteinase, EC 3.3.1.1
   S-Adenosyl-L-homocysteine + H2O ⇌ Adenosine + L-Homocysteine  (cytosol)

2. Cystathionine beta synthase, EC 4.2.1.22
   L-Homocysteine + L-Serine → L-Cystathionine + H2O  (cytosol)

3. Cystathionine g lyase, EC 4.4.1.1
   L-Cystathionine + H2O → 2-Oxobutanoate + L-Cysteine + Ammonium  (cytosol)
   Genes: WP_041288618.1

4. Metb1, EC 2.5.1.48
   L-Cysteine + O Acetyl L homoserine → Acetate + L-Cystathionine + H+  (cytosol)
   Genes: WP_041288618.1

5. Cystathionine b-lyase, EC 4.4.1.8
   L-Cystathionine + H2O → L-Homocysteine + Ammonium + Pyruvate  (cytosol)
   Genes: WP_012744660.1

6. O-succinylhomoserine lyase (L-cysteine), EC 2.5.1.48
   L-Cysteine + O-Succinyl-L-homoserine → L-Cystathionine + H+ + Succinate  (cytosol)
   Genes: WP_041288618.1

7. S-adenosylhomocysteine nucleosidase, EC 3.2.2.9
   S-Adenosyl-L-homocysteine + H2O → Adenine + S-Ribosyl-L-homocysteine  (cytosol)
   Genes: WP_015869448.1

8. Homoserine O trans acetylase, EC 2.3.1.31
   Acetyl-CoA + L-Homoserine ⇌ CoA + O Acetyl L homoserine  (cytosol)

9. O acetylhomoserine  thiol  lyase, EC 2.5.1.49
   Hydrogen sulfide + O Acetyl L homoserine → Acetate + H+ + L-Homocysteine  (cytosol)
   Genes: WP_041288618.1

10. Homoserine O-succinyltransferase, EC 2.3.1.46
   L-Homoserine + Succinyl-CoA → CoA + O-Succinyl-L-homoserine  (cytosol)

11. O-succinylhomoserine lyase (H2S), EC 2.5.1.48
   Hydrogen sulfide + O-Succinyl-L-homoserine → H+ + L-Homocysteine + Succinate  (cytosol)
   Genes: WP_041288618.1

12. O succinylhomoserine lyase  elimination   reversible, EC 4.2.99.9
   H2O + O-Succinyl-L-homoserine → 2-Oxobutanoate + H+ + Ammonium + Succinate  (cytosol)
   Genes: WP_041288618.1

13. Methionine adenosyltransferase, EC 2.5.1.6
   ATP + H2O + L-Methionine → S-Adenosyl-L-methionine + Phosphate + Diphosphate  (cytosol)
   Genes: WP_012744797.1

14. Methionine g lyase, EC 4.4.1.11
   H2O + L-Methionine → 2-Oxobutanoate + Ammonium + Methanethiol  (cytosol)
   Genes: WP_041288618.1

15. Methionine oxidation (spontaneous)
   Hydrogen peroxide + L-Methionine → H2O + L-Methionine Sulfoxide  (cytosol)
   Genes: none (spontaneous)

16. L-methionine-S-oxide reductase, EC 1.8.4.14
   L-Methionine Sulfoxide + Reduced thioredoxin → H2O + L-Methionine + Oxidized thioredoxin  (cytosol)